Pathway: Streptomycin biosynthesis - Lacticaseibacillus rhamnosus GG
KEGG pathway lrh00521
Organism: Lacticaseibacillus rhamnosus GG (Prokaryotes > Bacteria > Bacilli > Lacticaseibacillus)
Projected from a reference pathway through KEGG orthologs, so not all of it need apply to this organism.
Class: Metabolism > Biosynthesis of other secondary metabolites

Streptomycin is an aminocyclitol-aminoglycoside antibiotic produced by Streptomyces griseus. Streptomycin consists of aminocyclitol (streptidine), 6-deoxyhexose (streptose), and N-methyl-L-glucosamine moieties, which are formed by independent biosynthetic pathways. All of the moieties are derived from D-glucose. The streptidine moiety is synthesized via myo-inositol, which is then oxidized at C-1 and transaminated to give scyllo-inosamine. After phosphorylation, the compound is transamidinated by arginine. The same procedure is repeated at the C-3 position. The streptose moiety is made from D-glucose via a dTDP-glucose pathway. The exact biosynthetic route for the N-methyl-L-glucosamine moiety is unknown, though the biosynthetic gene cluster have been proposed.

dTDP-L-Rha biosynthesis, Glc-1P => dTDP-L-Rha (module M00793, complete in this genome)
Step 1: D-Glucose 1-phosphate => dTDP-glucose. dTTP + D-Glucose 1-phosphate <=> Diphosphate + dTDP-glucose (R02328, EC 2.7.7.24). Catalysed by glucose-1-phosphate thymidylyltransferase: rmlA (LGG_01999), rmlA1 (LGG_02040).
Step 2: dTDP-glucose => dTDP-4-oxo-6-deoxy-D-glucose. dTDP-glucose <=> dTDP-4-oxo-6-deoxy-D-glucose + H2O (R06513, EC 4.2.1.46). Catalysed by dTDP-glucose 4,6-dehydratase: rmlB (LGG_01997), rmlB (LGG_02038).
Step 3: dTDP-4-oxo-6-deoxy-D-glucose <=> dTDP-4-dehydro-beta-L-rhamnose (R06514, EC 5.1.3.13). Catalysed by dTDP-4-dehydrorhamnose 3,5-epimerase: rmlC (LGG_00107), rmlC (LGG_01998), rmlC (LGG_02039).
Step 4: dTDP-4-dehydro-beta-L-rhamnose => dTDP-L-rhamnose. dTDP-L-rhamnose + NADP+ <=> dTDP-4-dehydro-beta-L-rhamnose + NADPH + H+ (R02777, EC 1.1.1.133). Catalysed by dTDP-4-dehydrorhamnose reductase: rmlD (LGG_01996).

Further reactions
  D-Glucose 1-phosphate <=> D-Glucose 6-phosphate (R08639, EC 5.4.2.2). Catalysed by phosphoglucomutase: pgm (LGG_00921).
  1D-myo-Inositol 3-phosphate => myo-Inositol. 1D-myo-Inositol 3-phosphate + H2O <=> myo-Inositol + Orthophosphate (R01187, EC 3.1.3.25). Catalysed by myo-inositol-1(or 4)-monophosphatase: suhB (LGG_01326).
  myo-Inositol => 2,4,6/3,5-Pentahydroxycyclohexanone. myo-Inositol + NAD+ <=> 2,4,6/3,5-Pentahydroxycyclohexanone + NADH + H+ (R01183, EC 1.1.1.18). Catalysed by myo-inositol 2-dehydrogenase / D-chiro-inositol 1-dehydrogenase: iolG1 (LGG_00266), iolG2 (LGG_00267).
  D-Glucose => D-Glucose 6-phosphate. ATP + D-Glucose <=> ADP + D-Glucose 6-phosphate (R00299, EC 2.7.1.2). Catalysed by glucokinase: gki (LGG_01703).

Compounds on the reference map, across all species
D-Glucose; D-Glucose 6-phosphate; D-Glucose 1-phosphate; myo-Inositol; Streptomycin; dTDP-4-dehydro-beta-L-rhamnose; 2,4,6/3,5-Pentahydroxycyclohexanone; dTDP-glucose; Streptidine 6-phosphate; Streptomycin 6-phosphate; 1-Amino-1-deoxy-scyllo-inositol; Dihydrostreptomycin 6-phosphate; 1-Amino-1-deoxy-scyllo-inositol 4-phosphate; 1-Guanidino-1-deoxy-scyllo-inositol 4-phosphate; 1D-1-Guanidino-3-amino-1,3-dideoxy-scyllo-inositol; dTDP-L-rhamnose; dTDP-L-dihydrostreptose; 1D-myo-Inositol 3-phosphate; 1-Guanidino-1-deoxy-scyllo-inositol; 1D-1-Guanidino-1-deoxy-3-dehydro-scyllo-inositol; O-(1->4)-alpha-L-Dihydrostreptosyl-streptidine 6-phosphate; NDP-N-methyl-L-glucosamine; N1-Amidinostreptamine 6-phosphate; dTDP-4-oxo-6-deoxy-D-glucose

Modules complete in this genome
  dTDP-L-Rha biosynthesis, Glc-1P => dTDP-L-Rha (M00793)

Related pathways
  Polyketide sugar unit biosynthesis
